pyrimidine nucleobases salvage I

Organism: Solanum lycopersicum
Source: TomatoCyc table of 20230103 (computationally predicted pathway/genome database)

Reaction steps:
1. 5-phospho-α-D-ribose 1-diphosphate + uracil => diphosphate + UMP (EC 2.4.2.9; URACIL-PRIBOSYLTRANS-RXN)
   enzyme: uracil phosphoribosyltransferase, encoded by Solyc02g067880.3, Solyc03g063860.1, Solyc06g065580.3, Solyc07g065890.3, Solyc09g011300.3, Solyc10g005880.3

Genes (6): Solyc02g067880, Solyc03g063860, Solyc06g065580, Solyc07g065890, Solyc09g011300, Solyc10g005880

Identifier: PWY-7183
Synonyms: uracil salvage
Pathway class: Pyrimidine Nucleotide Salvage
Part of: superpathway of pyrimidine ribonucleosides salvage; superpathway of pyrimidine nucleobases salvage
Linked pathways: UMP -> UTP and CTP de novo biosynthesis
Evidence in the reference record: experimental

Summary (from the reference record of this pathway):
General Background The essential ribonucleoside triphosphates (UTP and CTP) can be synthesized either de novo (see superpathway of pyrimidine ribonucleotides de novo biosynthesis) or by utilizing free pyrimidine bases (uracil and cytosine) or their nucleosides (uridine and cytidine) by importing them from the environment. Both free bases and nucleosides can be imported into the cell by specialized transporters [PMID 8982282, 22616996, 22857534]. On the other hand, nucleotides (which are phosphorylated) can not be imported due to their negative charge, and thus can not be salvaged from the environment. Salvage is very important for many types of organisms and cells. Studies with the plant Arabidopsis thaliana showed that uracil salvage is necessary for early development [PMID 19563437] and that uridine salvage plays a crucial role in photoassimilate allocation and partioning [PMID 21828290]. The inability to salvage uracil caused a light-dependent dramatic pale-green to albino phenotype, dwarfism and the inability to produce viable progeny in loss-of-function mutants [PMID 19563437]. In mammals it is generally accepted that only the liver and kidney maintain de novo pyrimidine and purine synthesis, and supply other tissues and organs, including the brain, with pyrimidine nucleosides (mainly uridine) and purine nucleosides and bases for nucleotide synthesis [PMID 11782482, 15772079, 16769123]. Any of the pyrimidine bases and pyrimidine nucleosides can in theory serve as a total source of pyrimidine for ribonucleoside triphosphates biosynthesis (and subsequently for deoxyribonucleoside triphosphates synthesis). It is well documented that yeast prefer to salvage nucleobases, while animals prefer the salvage of nucleosides. About This Pathway The key enzyme in the salvage of the pyrimidine nucleobase uracil is uracil phosphoribosyltransferase (UPRT) (EC 2.4.2.9), which transfers a phosphoribosyl group from 5-phospho-α-D-ribose 1-diphosphate (PRPP) to uracil, generating UMP in a single step. The enzyme is found in archaea, bacteria, lower eukaryotes and plants [PMID 16660311, 216696, 2189783, 8856065, 11773618, 14658380]. This pathway was shown to be the major route for uracil salvage in potato tubers [PMID 12244448]. Mammals lack the enzyme, and thereby are unable to perform the one-step salvage of uracil [PMID 15685165] and are limited to recycling pyrimidine nucleosides via uridine kinases (see pyrimidine ribonucleosides salvage I). Some archaea, bacteria and lower eukaryotes that possess the enzyme cytosine deaminase (EC 3.5.4.1) are also able to salvage exogenously supplied cytosine by converting it to uracil (see pyrimidine nucleobases salvage II).
